L-proline degradation

Organism: Kalanchoe fedtschenkoi
Source: KfedtschenkoiCyc enzyme list, placed on PMN pathways by enzyme name (computationally predicted pathway/genome database)

Reactions in order:
1. an electron-transfer quinone + L-proline [in] => an electron-transfer quinol + H+ [in] + (S)-1-pyrroline-5-carboxylate [in] (EC 1.5.5.2; RXN-14903; location: inner membrane (sensu Gram-negative Bacteria))
   enzyme: proline dehydrogenase, encoded by Kaladp0042s0008, Kaladp0521s0001
2. H+ + H2O + (S)-1-pyrroline-5-carboxylate <=> L-glutamate 5-semialdehyde (SPONTPRO-RXN; spontaneous)
3. L-glutamate 5-semialdehyde + H2O + NAD+ => L-glutamate + NADH + 2 H+ (EC 1.2.1.88; RXN-14116)
   enzyme: 1-pyrroline-5-carboxylate dehydrogenase, encoded by Kaladp1246s0004, Kaladp0035s0044, Kaladp0058s0600

Genes (5): Kaladp0042s0008, Kaladp0521s0001, Kaladp1246s0004, Kaladp0035s0044, Kaladp0058s0600

Identifier: PROUT-PWY
Synonyms: L-proline utilization
Pathway class: L-proline Degradation
Evidence in the reference record: experimental

Summary (from the reference record of this pathway):
Like in other organisms, proline degradation in plants is catalyzed by sequential actions of two enzymes, proline dehydrogenase 1 and 1-pyrroline-5-carboxylate dehydrogenase. The cofactor of the former is unknown, whereas 1-pyrroline-5-carboxylate dehydrogenase uses both NAD+ and NADP+ as a cofactor, with a preference for NAD+. Both enzymes are localized in the mitochondria [PMID 12223682].
